Pinene, camphor and geraniol degradation - Microbacterium limosum
KEGG pathway mliy00907
Organism: Microbacterium limosum (Prokaryotes > Bacteria > Actinomycetota > Microbacterium)
Derived from the reference map by orthology, which does not show that the pathway is active here.
Class: Metabolism > Metabolism of terpenoids and polyketides

Reactions
  7-Methyl-3-oxo-6-octenoyl-CoA => 5-Methylhex-4-enoyl-CoA. 7-Methyl-3-oxo-6-octenoyl-CoA + CoA <=> 5-Methylhex-4-enoyl-CoA + Acetyl-CoA (R08091, EC 2.3.1.16). Catalysed by acetyl-CoA acyltransferase: RYJ27_01385, RYJ27_06195.
  5-Methyl-3-oxo-4-hexenoyl-CoA => 3-Methylcrotonyl-CoA. 5-Methyl-3-oxo-4-hexenoyl-CoA + CoA <=> 3-Methylcrotonyl-CoA + Acetyl-CoA (R08095, EC 2.3.1.16). Catalysed by acetyl-CoA acyltransferase: RYJ27_01385, RYJ27_06195.
  Links (R)-(+)-Citronellal and Citronellate. (R)-(+)-Citronellal + NAD+ + H2O <=> Citronellate + NADH + H+ (R08087, EC 1.2.1.-). Catalysed by citronellol/citronellal dehydrogenase: RYJ27_01320.
  Links (S)-(-)-Citronellal and Citronellate. (S)-(-)-Citronellal + NAD+ + H2O <=> Citronellate + NADH + H+ (R08096, EC 1.2.1.-). Catalysed by citronellol/citronellal dehydrogenase: RYJ27_01320.
  Links beta-Citronellol and (R)-(+)-Citronellal. beta-Citronellol + NAD+ <=> (R)-(+)-Citronellal + NADH + H+ (R10125, EC 1.1.1.-). Catalysed by citronellol/citronellal dehydrogenase: RYJ27_01320.
  Links (-)-Citronellol and (S)-(-)-Citronellal. (-)-Citronellol + NAD+ <=> (S)-(-)-Citronellal + NADH + H+ (R10126, EC 1.1.1.-). Catalysed by citronellol/citronellal dehydrogenase: RYJ27_01320.
